# Pinene, camphor and geraniol degradation - Klebsiella africana
KEGG pathway kar00907
Organism: Klebsiella africana (Prokaryotes > Bacteria > Enterobacteria > Klebsiella)
Projected from a reference pathway through KEGG orthologs, so not all of it need apply to this organism.
Class: Metabolism > Metabolism of terpenoids and polyketides

Reactions:
- Geraniol => Geranial. Geraniol + NADP+ <=> Geranial + NADPH + H+ (R03581, EC 1.1.1.183). Catalysed by alcohol/geraniol dehydrogenase (NADP+): LGL98_22245.
- 7-Methyl-3-oxo-6-octenoyl-CoA => 5-Methylhex-4-enoyl-CoA. 7-Methyl-3-oxo-6-octenoyl-CoA + CoA <=> 5-Methylhex-4-enoyl-CoA + Acetyl-CoA (R08091, EC 2.3.1.16). Catalysed by acetyl-CoA acyltransferase: fadI (LGL98_07130), fadA (LGL98_23970).
- (2E)-5-Methylhexa-2,4-dienoyl-CoA => 3-Hydroxy-5-methylhex-4-enoyl-CoA. (2E)-5-Methylhexa-2,4-dienoyl-CoA + H2O <=> 3-Hydroxy-5-methylhex-4-enoyl-CoA (R08093, EC 4.2.1.17). Catalysed by enoyl-CoA hydratase: LGL98_13940; 3-hydroxyacyl-CoA dehydrogenase / enoyl-CoA hydratase / 3-hydroxybutyryl-CoA epimerase: fadJ (LGL98_07135); 3-hydroxyacyl-CoA dehydrogenase / enoyl-CoA hydratase / 3-hydroxybutyryl-CoA epimerase / enoyl-CoA isomerase: fadB (LGL98_23965).
- 3-Hydroxy-5-methylhex-4-enoyl-CoA => 5-Methyl-3-oxo-4-hexenoyl-CoA. 3-Hydroxy-5-methylhex-4-enoyl-CoA + NAD+ <=> 5-Methyl-3-oxo-4-hexenoyl-CoA + NADH + H+ (R08094, EC 1.1.1.35). Catalysed by 3-hydroxyacyl-CoA dehydrogenase / enoyl-CoA hydratase / 3-hydroxybutyryl-CoA epimerase: fadJ; 3-hydroxyacyl-CoA dehydrogenase / enoyl-CoA hydratase / 3-hydroxybutyryl-CoA epimerase / enoyl-CoA isomerase: fadB.
- 5-Methyl-3-oxo-4-hexenoyl-CoA => 3-Methylcrotonyl-CoA. 5-Methyl-3-oxo-4-hexenoyl-CoA + CoA <=> 3-Methylcrotonyl-CoA + Acetyl-CoA (R08095, EC 2.3.1.16). Catalysed by acetyl-CoA acyltransferase: fadI, fadA.
- cis-2-Methyl-5-isopropylhexa-2,5-dienoyl-CoA => 3-Hydroxy-2,6-dimethyl-5-methylene-heptanoyl-CoA. cis-2-Methyl-5-isopropylhexa-2,5-dienoyl-CoA + H2O <=> 3-Hydroxy-2,6-dimethyl-5-methylene-heptanoyl-CoA (R06411, EC 4.2.1.17). Catalysed by enoyl-CoA hydratase: LGL98_13940; 3-hydroxyacyl-CoA dehydrogenase / enoyl-CoA hydratase / 3-hydroxybutyryl-CoA epimerase: fadJ; 3-hydroxyacyl-CoA dehydrogenase / enoyl-CoA hydratase / 3-hydroxybutyryl-CoA epimerase / enoyl-CoA isomerase: fadB.
- trans-2-Methyl-5-isopropylhexa-2,5-dienoyl-CoA => 3-Hydroxy-2,6-dimethyl-5-methylene-heptanoyl-CoA. trans-2-Methyl-5-isopropylhexa-2,5-dienoyl-CoA + H2O <=> 3-Hydroxy-2,6-dimethyl-5-methylene-heptanoyl-CoA (R06412, EC 4.2.1.17). Catalysed by enoyl-CoA hydratase: LGL98_13940; 3-hydroxyacyl-CoA dehydrogenase / enoyl-CoA hydratase / 3-hydroxybutyryl-CoA epimerase: fadJ; 3-hydroxyacyl-CoA dehydrogenase / enoyl-CoA hydratase / 3-hydroxybutyryl-CoA epimerase / enoyl-CoA isomerase: fadB.
- Nerol => cis-Citral. Nerol + NADP+ <=> cis-Citral + NADPH + H+ (R08083, EC 1.1.1.183). Catalysed by alcohol/geraniol dehydrogenase (NADP+): LGL98_22245.
